Bacterial secretion system - Agrobacterium larrymoorei
KEGG pathway alf03070
Organism: Agrobacterium larrymoorei (Prokaryotes > Bacteria > Alphaproteobacteria > Agrobacterium)
Projected from a reference pathway through KEGG orthologs, so not all of it need apply to this organism.
Class: Environmental Information Processing > Membrane transport

Gram-negative bacteria secrete a wide range of proteins whose functions include biogenesis of organelles, such as pilli and flagella, nutrient acquisition, virulence, and efflux of drugs and other toxins. Six distinct secretion systems have been shown to mediate protein export through the inner and outer membranes of Gram-negative bacteria. These pathways are highly conserved throughout the Gram-negative bacterial species. In Gram-positive bacteria, secreted proteins are commonly translocated across the single membrane by the Sec pathway or the two-arginine (Tat) pathway.

Genes:
- CFBP5473_08655: protein translocase subunit SecDF [K12257]
- secE (CFBP5473_06155): preprotein translocase subunit SecE [K03073]
- secG (CFBP5473_08270): preprotein translocase subunit SecG [K03075]
- CFBP5473_05185: hypothetical protein [K03076]
- secY (CFBP5473_06355): preprotein translocase subunit SecY [K03076]
- yajC (CFBP5473_08660): preprotein translocase subunit YajC [K03210]
- yidC (CFBP5473_14010): membrane protein insertase YidC [K03217]
- secA (CFBP5473_17990): preprotein translocase subunit SecA [K03070; EC 7.4.2.8]
- ftsY (CFBP5473_01930): signal recognition particle-docking protein FtsY [K03110]
- secB (CFBP5473_01200): protein-export chaperone SecB [K03071]
- CFBP5473_01825: signal recognition particle protein [K03106; EC 3.6.5.4]
- CFBP5473_06920: twin-arginine translocase TatA/TatE family subunit [K03116]
- tatB (CFBP5473_06925): twin-arginine translocase subunit TatB [K03117]
- tatC (CFBP5473_06930): twin-arginine translocase subunit TatC [K03118]
- CFBP5473_23665: type IV secretion system lytic transglycosylase VirB1 [K03194]
- CFBP5473_23675: type IV secretion system protein VirB3 [K03198]
- CFBP5473_23685: pilin minor subunit VirB5 [K03200]
- virB9 (CFBP5473_23705): P-type conjugative transfer protein VirB9 [K03204]
- CFBP5473_23690: type IV secretion system protein [K03201]
- CFBP5473_23700: type IV secretion system protein VirB8 [K03203]
- CFBP5473_23710: type IV secretion system protein VirB10 [K03195]
- CFBP5473_23680: VirB4 family type IV secretion/conjugal transfer ATPase [K03199; EC 7.4.2.8]
- virB11 (CFBP5473_23715): P-type DNA transfer ATPase VirB11 [K03196; EC 7.4.2.8]
- traG (CFBP5473_22015): Ti-type conjugative transfer system protein TraG [K03205; EC 7.4.2.8]
- traG (CFBP5473_23360): Ti-type conjugative transfer system protein TraG [K03205; EC 7.4.2.8]
- CFBP5473_23750: type IV secretion system protein VirD4 [K03205; EC 7.4.2.8]
- tssI (CFBP5473_21265): type VI secretion system tip protein VgrG [K11904]
- tssI (CFBP5473_14430): type VI secretion system tip protein VgrG [K11904]
- CFBP5473_15370: Hcp1 family type VI secretion system effector [K11903]
- tssM (CFBP5473_15435): type VI secretion system membrane subunit TssM [K11891]
- tssL (CFBP5473_15430): type VI secretion system protein TssL [K11892]
- tssH (CFBP5473_15375): type VI secretion system ATPase TssH [K11907]
